Organism: Setaria viridis
Source: MapMan bin assignment (PLAZA 5.0)

Centromeric cohesion protection factor (2):
LOC117844948 LOC117836277

Separase (2):
LOC117839564, LOC117852376

MapMan bin: Cell cycle organisation > mitosis and meiosis > sister chromatid separation > cohesin dissociation
Identifier: 13.3.4.4
Parent bin: Cell cycle organisation > mitosis and meiosis > sister chromatid separation
Child terms with annotated genes: Cell cycle organisation > mitosis and meiosis > sister chromatid separation > cohesin dissociation > centromeric cohesion protection factor (SGO) (2); Cell cycle organisation > mitosis and meiosis > sister chromatid separation > cohesin dissociation > separase (ESP1) (2)
